Protoheme biosynthesis in Vibrio proteolyticus NBRC 13287

Class: Porphyrin-containing compound metabolism. Proteins placed by automatic annotation (unreviewed entries).

Sub-pathway: protoheme from protoporphyrin-IX
Step 1 of 1: protoporphyrin ferrochelatase (EC 4.98.1.1); coproporphyrin ferrochelatase (EC 4.99.1.9). Genes: hemH (VPR01S_02_00500, U3B7H1)
  heme b + 2 H(+) = protoporphyrin IX + Fe(2+) [RHEA:22584]
  Fe-coproporphyrin III + 2 H(+) = coproporphyrin III + Fe(2+) [RHEA:49572]

Not placed at a step:
Other members. Genes: hemY (VPR01S_25_00020, U3BRL2)
